Organism: Aquilegia oxysepala
Source: MapMan bin assignment (PLAZA 5.0)

Genes assigned to this bin (3):
- Aqoxy2G03663
- Aqoxy5G00216
- Aqoxy1G01547

MapMan bin: Chromatin organisation > post-translational histone modification > histone lysine methylation > JmjC group histone demethylase activities > histone demethylase (PKDM7)
Identifier: 12.3.3.8.4
Parent bin: Chromatin organisation > post-translational histone modification > histone lysine methylation > JmjC group histone demethylase activities
